Alanine, aspartate and glutamate metabolism - Thalassobellus suaedae
KEGG pathway tsx00250
Organism: Thalassobellus suaedae (Prokaryotes > Bacteria > Bacteroidota > Thalassobellus)
Genes are placed on KEGG's reference pathway by orthology. The organism may not use every step.
Only part of this genome's gene assignments is listed here.
Class: Metabolism > Amino acid metabolism

[GABA (gamma-Aminobutyrate) shunt (module M00027, partly present)]
Step 1: L-Glutamate => 4-Aminobutanoate. Reaction R00261.
Step 2: 4-Aminobutanoate <=> Succinate semialdehyde. 4-Aminobutanoate + 2-Oxoglutarate <=> Succinate semialdehyde + L-Glutamate (R01648, EC 2.6.1.19). Catalysed by 4-aminobutyrate aminotransferase / (S)-3-amino-2-methylpropionate transaminase / 5-aminovalerate transaminase: RHP49_07410.
Step 3: Succinate semialdehyde => Succinate. Succinate semialdehyde + NAD+ + H2O <=> Succinate + NADH + H+ (R00713, EC 1.2.1.16). Catalysed by succinate-semialdehyde dehydrogenase / glutarate-semialdehyde dehydrogenase: RHP49_07435. Alternatively: Succinate semialdehyde + NADP+ + H2O <=> Succinate + NADPH + H+ (R00714, EC 1.2.1.16, 1.2.1.79). Catalysed by succinate-semialdehyde dehydrogenase / glutarate-semialdehyde dehydrogenase: RHP49_07435.

[Further reactions]
  L-Glutamate <=> Ammonia + 2-Oxoglutarate. L-Glutamate + NADP+ + H2O <=> 2-Oxoglutarate + Ammonia + NADPH + H+ (R00248, EC 1.4.1.13, 1.4.1.4). Catalysed by glutamate dehydrogenase (NADP+): gdhA (RHP49_06100); glutamate synthase (NADPH) large chain: gltB (RHP49_08120); glutamate synthase (NADPH) small chain: RHP49_08115.
  L-Glutamine + 2-Oxoglutarate => L-Glutamate. 2 L-Glutamate + NADP+ <=> L-Glutamine + 2-Oxoglutarate + NADPH + H+ (R00114, EC 1.4.1.13). Catalysed by glutamate synthase (NADPH) large chain: gltB; glutamate synthase (NADPH) small chain: RHP49_08115.
  L-Glutamate => L-Glutamine. ATP + L-Glutamate + Ammonia <=> ADP + Orthophosphate + L-Glutamine (R00253, EC 6.3.1.2). Catalysed by glutamine synthetase: RHP49_01490, RHP49_01495.
  L-Glutamine => Ammonia + L-Glutamate. L-Glutamine + H2O <=> L-Glutamate + Ammonia (R00256, EC 6.3.5.5). Catalysed by carbamoyl-phosphate synthase large subunit: carB (RHP49_02805), RHP49_15185; carbamoyl-phosphate synthase small subunit: carA (RHP49_03715).
  L-Glutamine => Carbamoyl phosphate. 2 ATP + L-Glutamine + HCO3- + H2O <=> 2 ADP + Orthophosphate + L-Glutamate + Carbamoyl phosphate (R00575, EC 6.3.5.5). Catalysed by carbamoyl-phosphate synthase large subunit: carB, RHP49_15185; carbamoyl-phosphate synthase small subunit: carA.
  2-Oxoglutaramate => 2-Oxoglutarate. 2-Oxoglutaramate + H2O <=> 2-Oxoglutarate + Ammonia (R00269, EC 3.5.1.3). Catalysed by omega-amidase: RHP49_05360.
  L-Glutamine => D-Glucosamine 6-phosphate. L-Glutamine + D-Fructose 6-phosphate <=> L-Glutamate + D-Glucosamine 6-phosphate (R00768, EC 2.6.1.16). Catalysed by glutamine---fructose-6-phosphate transaminase (isomerizing): glmS (RHP49_06000).
  L-Glutamine => 5-Phosphoribosylamine. 5-Phosphoribosylamine + Diphosphate + L-Glutamate <=> L-Glutamine + 5-Phospho-alpha-D-ribose 1-diphosphate + H2O (R01072, EC 2.4.2.14). Catalysed by amidophosphoribosyltransferase: RHP49_07640.
  (S)-1-Pyrroline-5-carboxylate <=> L-Glutamate. (S)-1-Pyrroline-5-carboxylate + NAD+ + 2 H2O <=> L-Glutamate + NADH + H+ (R00707, EC 1.2.1.88). Catalysed by 1-pyrroline-5-carboxylate dehydrogenase: pruA (RHP49_10675).
  (S)-1-Pyrroline-5-carboxylate <=> L-Glutamate. (S)-1-Pyrroline-5-carboxylate + NADP+ + 2 H2O <=> L-Glutamate + NADPH + H+ (R00708, EC 1.2.1.88). Catalysed by 1-pyrroline-5-carboxylate dehydrogenase: pruA.
  Pyruvate => L-Alanine. L-Alanine + NAD+ + H2O <=> Pyruvate + Ammonia + NADH + H+ (R00396, EC 1.4.1.1). Catalysed by alanine dehydrogenase: ald (RHP49_05395), RHP49_15315.
  2-Oxosuccinamate => Oxaloacetate. 2-Oxosuccinamate + H2O <=> Oxaloacetate + Ammonia (R00348, EC 3.5.1.3). Catalysed by omega-amidase: RHP49_05360.
  L-Aspartate <=> Oxaloacetate. L-Aspartate + 2-Oxoglutarate <=> Oxaloacetate + L-Glutamate (R00355, EC 2.6.1.1). Catalysed by aspartate aminotransferase: RHP49_03235, RHP49_10645.
  L-Aspartate => Oxaloacetate. L-Aspartate + H2O + Oxygen <=> Oxaloacetate + Ammonia + Hydrogen peroxide (R00357, EC 1.4.3.16). Catalysed by L-aspartate oxidase: nadB (RHP49_08165).
  L-Asparagine => L-Aspartate. L-Asparagine + H2O <=> L-Aspartate + Ammonia (R00485, EC 3.5.1.1). Catalysed by L-asparaginase: RHP49_08505.
  L-Aspartate <=> L-Asparagine. ATP + L-Aspartate + L-Glutamine + H2O <=> AMP + Diphosphate + L-Asparagine + L-Glutamate (R00578, EC 6.3.5.4). Catalysed by asparagine synthase (glutamine-hydrolysing): asnB (RHP49_12105).
  L-Aspartate => N6-(1,2-Dicarboxyethyl)-AMP. GTP + IMP + L-Aspartate <=> GDP + Orthophosphate + N6-(1,2-Dicarboxyethyl)-AMP (R01135, EC 6.3.4.4). Catalysed by adenylosuccinate synthase: RHP49_13160.
  N6-(1,2-Dicarboxyethyl)-AMP => Fumarate. N6-(1,2-Dicarboxyethyl)-AMP <=> Fumarate + AMP (R01083, EC 4.3.2.2). Catalysed by adenylosuccinate lyase: purB (RHP49_02670).
  L-Aspartate => N-Carbamoyl-L-aspartate. Carbamoyl phosphate + L-Aspartate <=> Orthophosphate + N-Carbamoyl-L-aspartate (R01397, EC 2.1.3.2). Catalysed by aspartate carbamoyltransferase catalytic subunit: RHP49_16070.
  L-Aspartate => N-(L-Arginino)succinate. ATP + L-Citrulline + L-Aspartate <=> AMP + Diphosphate + N-(L-Arginino)succinate (R01954, EC 6.3.4.5). Catalysed by argininosuccinate synthase: RHP49_04970.
  N-(L-Arginino)succinate => Fumarate. N-(L-Arginino)succinate <=> Fumarate + L-Arginine (R01086, EC 4.3.2.1). Catalysed by argininosuccinate lyase: argH (RHP49_04925).
